DTTP biosynthesis in Telluria aromaticivorans

Class: Pyrimidine metabolism. Proteins placed by automatic annotation (unreviewed entries).

Member: thymidylate synthase (EC 2.1.1.45). Genes: thyA (HGB41_20845, A0A7Y2P0Z8)
  dUMP + (6R)-5,10-methylene-5,6,7,8-tetrahydrofolate = 7,8-dihydrofolate + dTMP [RHEA:12104]
